Dimethylallyl diphosphate biosynthesis in Saccharopolyspora hirsuta

Class: Isoprenoid biosynthesis. Proteins placed by automatic annotation (unreviewed entries).

Sub-pathway: dimethylallyl diphosphate from (2E)-4-hydroxy-3-methylbutenyl diphosphate
Step 1 of 1: 4-hydroxy-3-methylbut-2-enyl diphosphate reductase (EC 1.17.7.4). Genes: ispH (F1721_22120, A0A5M7BLB4), ispH (F1721_04395, A0A5M7C3V0)
  dimethylallyl diphosphate + 2 oxidized [2Fe-2S]-[ferredoxin] + H2O = (2E)-4-hydroxy-3-methylbut-2-enyl diphosphate + 2 reduced [2Fe-2S]-[ferredoxin] + 2 H(+) [RHEA:24825]
  isopentenyl diphosphate + 2 oxidized [2Fe-2S]-[ferredoxin] + H2O = (2E)-4-hydroxy-3-methylbut-2-enyl diphosphate + 2 reduced [2Fe-2S]-[ferredoxin] + 2 H(+) [RHEA:24488]

Sub-pathway: dimethylallyl diphosphate from isopentenyl diphosphate
Step 1 of 1: isopentenyl-diphosphate Delta-isomerase (EC 5.3.3.2). Genes: idi (F1721_29475, A0A5M7BF08)
  isopentenyl diphosphate = dimethylallyl diphosphate [RHEA:23284]
